Organism: Aurantimonas aggregata. Proteins placed by automatic annotation (unreviewed entries).

Sub-pathway: lipid IV(A) from (3R)-3-hydroxytetradecanoyl-[acyl-carrier-protein] and UDP-N-acetyl-alpha-D-glucosamine
Step 1 of 6: acyl-[acyl-carrier-protein]--UDP-N-acetylglucosamine O-acyltransferase (EC 2.3.1.129). Genes: lpxA (GTW51_15635, A0A6L9MKI2)
  a (3R)-hydroxyacyl-[ACP] + UDP-N-acetyl-alpha-D-glucosamine = a UDP-3-O-[(3R)-3-hydroxyacyl]-N-acetyl-alpha-D-glucosamine + holo-[ACP] [RHEA:67812]
Step 2 of 6: UDP-3-O-acyl-N-acetylglucosamine deacetylase (EC 3.5.1.108). Genes: lpxC (GTW51_02385, A0A6L9MCX8)
  a UDP-3-O-[(3R)-3-hydroxyacyl]-N-acetyl-alpha-D-glucosamine + H2O = a UDP-3-O-[(3R)-3-hydroxyacyl]-alpha-D-glucosamine + acetate [RHEA:67816]
Step 6 of 6: tetraacyldisaccharide 4'-kinase (EC 2.7.1.130). Genes: lpxK (GTW51_05030, A0A6L9MDX8)
  a lipid A disaccharide + ATP = a lipid IVA + ADP + H(+) [RHEA:67840]

Pathway: lipid IV(A) biosynthesis (glycolipid biosynthesis) in Aurantimonas aggregata.
